FMN biosynthesis in Spiribacter salilacus

Class: Cofactor biosynthesis. Proteins placed by automatic annotation (unreviewed entries).

Sub-pathway: FMN from riboflavin (ATP route)
Step 1 of 1: riboflavin kinase (EC 2.7.1.26); FAD synthase (EC 2.7.7.2). Genes: ribF (GH984_08320, A0A6N7QTH1)
  riboflavin + ATP = FMN + ADP + H(+) [RHEA:14357]
  FMN + ATP + H(+) = FAD + diphosphate [RHEA:17237]
